Cobalamine/B12 biosynthesis in Mycobacteroides abscessus ATCC 19977

Genome GCF_000069185.1 (Actinomycetota); 18 of 24 orthologous groups present.

- CysG, Uroporphyrinogen-III C-methyltransferase (COG0007; EC 2.1.1.107): MAB_RS15935 (WP_005088280.1, 398 aa), MAB_RS20240 (WP_005080286.1, 549 aa)
- CobF, Precorrin-2 methylase (COG2243; EC 2.1.1.130): MAB_RS05395 (WP_005109722.1, 249 aa), MAB_RS11210 (WP_005086498.1, 499 aa)
- CobJ, Precorrin-3B methylase (COG1010; EC 2.1.1.131): MAB_RS11210 (WP_005086498.1, 499 aa)
- CobM, Precorrin-4 methylase (COG2875; EC 2.1.1.133;EC 2.1.1.271): MAB_RS11200 (WP_005075099.1, 251 aa)
- CobK, Precorrin-6x reductase (COG2099; EC 1.3.1.54): MAB_RS11205 (WP_005086499.1, 242 aa)
- CobL, Precorrin-6B methylase 1 (COG2241; EC 2.1.1.132): MAB_RS11195 (WP_005110717.1, 418 aa)
- CobL, Precorrin-6B methylase 2 (COG2242; EC 2.1.1.132): MAB_RS11195 (WP_005110717.1, 418 aa)
- CobH, Precorrin-8X methylmutase CbiC/CobH (COG2082; EC 5.4.99.61): MAB_RS11215 (WP_005080079.1, 208 aa)
- CobB, Cobyrinic acid a,c-diamide synthase (COG1797; EC 6.3.5.9;EC6.3.5.11): MAB_RS16000 (WP_005111626.1, 453 aa)
- CobN, Cobalamin biosynthesis protein CobN, Mg-chelatase (COG1429; EC 6.6.1.2): MAB_RS11225 (WP_005086495.1, 1207 aa)
- BtuR, ATP:corrinoid adenosyltransferase (COG2109; EC 2.5.1.17): MAB_RS16005 (WP_005076763.1, 204 aa)
- PduO, Cob(II)alamin adenosyltransferase (COG2096; EC 2.5.1.17): MAB_RS07500 (WP_005093042.1, 191 aa)
- CobQ, Cobyric acid synthase (COG1492; EC 6.3.5.10): MAB_RS16040 (WP_005093851.1, 507 aa)
- CbiB, Cobalamin biosynthesis protein CobD/CbiB (COG1270; EC 6.3.1.10): MAB_RS09720 (WP_012296485.1, 314 aa)
- CobU, Adenosyl cobinamide kinase/adenosyl cobinamide phosphate guanylyltransferase (COG2087; EC 2.7.7.62;EC 2.7.1.156): MAB_RS10005 (WP_005085328.1, 177 aa)
- CobS, Cobalamin synthase CobS (adenosylcobinamide-GDP ribazoletransferase) (COG0368; EC 2.7.8.26): MAB_RS09995 (WP_005110464.1, 252 aa)
- SirB, Sirohydrochlorin ferrochelatase (COG2138; EC 4.99.1.3): MAB_RS08550 (WP_005084991.1, 231 aa), MAB_RS17860 (WP_005080998.1, 232 aa)
- CobT, NaMN:DMB phosphoribosyltransferase (COG2038; EC 2.4.2.21): MAB_RS10000 (WP_005110465.1, 340 aa)
Not found in this genome: CobT2 (COG4547), CobY (COG2266), CbiK (COG4822), CbiG (COG2073), CbiD (COG1903), CbiZ (COG1865)
